Biotin metabolism in Photobacterium phosphoreum
Subsystem of Photobacterium_phosphoreum_S20_bc16_testmultiplegenomes (TheMEMOLab/SalmonMicrobialGenomeAtlas_SMGA), a genome-scale metabolic model of Photobacterium phosphoreum. It holds 7 reactions and 8 genes.

- L-alanine + H+ + Pimeloyl-CoA <-> 8-Amino-7-oxononanoate + CO2 + CoA in the cytosol. 8-amino-7-oxononanoate synthase (EC 2.3.1.47), encoded by Photobacterium_phosphoreum_S20_bc16__testmultiplegenomes.RAST.CDS.624.
- 8-Amino-7-oxononanoate + S-Adenosyl-L-methionine <-> S-Adenosyl-4-methylthio-2-oxobutanoate + 7,8-Diaminononanoate in the cytosol. adenosylmethionine-8-amino-7-oxononanoate transaminase (EC 2.6.1.62), encoded by Photobacterium_phosphoreum_S20_bc16__testmultiplegenomes.RAST.CDS.626.
- ATP + CO2 + 7,8-Diaminononanoate -> ADP + Dethiobiotin + 3 H+ + phosphate in the cytosol. dethiobiotin synthase (EC 6.3.3.3), encoded by Photobacterium_phosphoreum_S20_bc16__testmultiplegenomes.RAST.CDS.622.
- Biotinyl-5-AMP + Diphosphate -> ATP + Biotin + H+ in the cytosol. biotin-[acetyl-CoA-carboxylase] ligase, irreversible, encoded by Photobacterium_phosphoreum_S20_bc16__testmultiplegenomes.RAST.CDS.1632.
- d-biotin d-sulfoxide + H+ + NADPH -> Biotin + H2O + NADP+ in the cytosol. Biotin sulfoxide reductase (EC 1.-.-.-), encoded by Photobacterium_phosphoreum_S20_bc16__testmultiplegenomes.RAST.CDS.2817 or Photobacterium_phosphoreum_S20_bc16__testmultiplegenomes.RAST.CDS.3876.
- Apocarboxylase (Lys residue) + Biotinyl-5-AMP -> AMP + Holocarboxylase (biotin covalent bound to Lys residue of apoC) + H+ in the cytosol. Holocarboxylase Synthestase (Biotin Protein Ligase), encoded by Photobacterium_phosphoreum_S20_bc16__testmultiplegenomes.RAST.CDS.1632.
- Holocarboxylase (biotin covalent bound to Lys residue of apoC) + ATP + Bicarbonate -> ADP + Carboxybiotin-carboxyl-carrier protein + H+ + phosphate in the cytosol. biotin-carboxyl-carrier-protein:carbon-dioxide ligase (ADP-forming), encoded by Photobacterium_phosphoreum_S20_bc16__testmultiplegenomes.RAST.CDS.1589 and Photobacterium_phosphoreum_S20_bc16__testmultiplegenomes.RAST.CDS.1632 and Photobacterium_phosphoreum_S20_bc16__testmultiplegenomes.RAST.CDS.1590.

Genes: Photobacterium_phosphoreum_S20_bc16__testmultiplegenomes.RAST.CDS.626, Photobacterium_phosphoreum_S20_bc16__testmultiplegenomes.RAST.CDS.624, Photobacterium_phosphoreum_S20_bc16__testmultiplegenomes.RAST.CDS.1632, Photobacterium_phosphoreum_S20_bc16__testmultiplegenomes.RAST.CDS.2817, Photobacterium_phosphoreum_S20_bc16__testmultiplegenomes.RAST.CDS.3876, Photobacterium_phosphoreum_S20_bc16__testmultiplegenomes.RAST.CDS.1589, Photobacterium_phosphoreum_S20_bc16__testmultiplegenomes.RAST.CDS.1590, Photobacterium_phosphoreum_S20_bc16__testmultiplegenomes.RAST.CDS.622